Protein homeostasis > ubiquitin-proteasome system > 26S proteasome > 20S core particle > alpha-type components > component alpha type-4
Arabidopsis thaliana, MapMan bin assignment (MapMan store resource 532)

Identifier: 19.2.5.1.1.4
Parent bin: Protein homeostasis > ubiquitin-proteasome system > 26S proteasome > 20S core particle > alpha-type components

Genes assigned to this bin (2):
- PAD1 (20S proteasome alpha subunit PAD1)
- PAD2 (proteasome alpha subunit D2)
